Organism: Candidatus Uabimicrobium amorphum. Proteins placed by automatic annotation (unreviewed entries).

Sub-pathway: L-ornithine and urea from L-arginine
Step 1 of 1: arginase (EC 3.5.3.1). Genes: UABAM_00231 (A0A5S9IHG4)
  L-arginine + H2O = urea + L-ornithine [RHEA:20569]

Pathway: urea cycle (nitrogen metabolism) in Candidatus Uabimicrobium amorphum.
